Organism: Otolemur garnettii. Proteins placed by automatic annotation (unreviewed entries).

Member: heparosan-N-sulfate-glucuronate 5-epimerase (EC 5.1.3.17). Genes: GLCE (H0XVN7)
  [heparosan-N-sulfate](n) = [heparan-N-sulfate](n) [RHEA:20197]
Member: [heparan sulfate]-glucosamine N-sulfotransferase (EC 2.8.2.8). Genes: ENSOGAG00000011074.2 (H0X418)
  alpha-D-glucosaminyl-[heparan sulfate](n) + 3'-phosphoadenylyl sulfate = N-sulfo-alpha-D-glucosaminyl-[heparan sulfate](n) + adenosine 3',5'-bisphosphate + 2 H(+) [RHEA:21980]
Other members. Genes: NDST3 (H0XGD6), NDST4 (H0XGT5), NDST2 (H0XH28)

Pathway: heparin biosynthesis (glycan metabolism) in Otolemur garnettii.
